One carbon pool by folate in unclassified Oscillibacter (metagenomic species pangenome msp_0640)
Subsystem of Gut microbiome atlas model msp_0640, a genome-scale metabolic model of unclassified Oscillibacter (metagenomic species pangenome msp_0640). It holds 17 reactions.
The model file names no subsystems; reactions are grouped by the subsystem or pathway that their identifiers have in BiGG, VMH, KEGG or MetaCyc, so a group may be only a fragment of its pathway.

1. 5,6,7,8-Tetrahydrofolate:NAD+ oxidoreductase, EC 1.5.1.3
   NADH + H+ + Dihydrofolate => NAD + Tetrahydrofolate  (cytosol)

2. Formate:tetrahydrofolate ligase (ADP-forming), EC 3.5.4.9, 6.3.4.3
   ATP + Formate + Tetrahydrofolate => ADP + Phosphate + 10-Formyltetrahydrofolate  (cytosol)

3. 5,10-Methenyltetrahydrofolate 5-hydrolase(decyclizing), EC 3.5.4.9, 6.3.4.3
   H2O + 5-10-Methenyltetrahydrofolate <=> H+ + 10-Formyltetrahydrofolate  (cytosol)

4. 10-Formyltetrahydrofolate:L-methionyl-tRNA N-formyltransferase, EC 2.1.2.9
   10-Formyltetrahydrofolate + L-Methionyl-tRNA => H+ + Tetrahydrofolate + N-Formylmethionyl-tRNA  (cytosol)

5. dihydrofolate reductase, EC 1.5.1.3
   2 NADP + Tetrahydrofolate => 2 NADPH + 2 H+ + Folate  (cytosol)

6. 5,6,7,8-Tetrahydrofolate:NAD+ oxidoreductase, EC 1.5.1.3
   2 NAD + Tetrahydrofolate <=> 2 NADH + 2 H+ + Folate  (cytosol)

7. 5,6,7,8-Tetrahydrofolate:NADP+ oxidoreductase, EC 1.5.1.3
   NADPH + H+ + Dihydrofolate => NADP + Tetrahydrofolate  (cytosol)

8. 5,10-methylenetetrahydrofolate:NADP+ oxidoreductase, EC 1.5.1.5
   NADP + 5-10-Methylenetetrahydrofolate <=> NADPH + 5-10-Methenyltetrahydrofolate  (cytosol)

9. S-Aminomethyldihydrolipoylprotein:(6S)-tetrahydrofolate, EC 2.1.2.10
   H2O + 5-10-Methenyltetrahydrofolate <=> H+ + 5-Formyltetrahydrofolate  (cytosol)

10. 5-Formyltetrahydrofolate cyclo-ligase (ADP-forming), EC 6.3.3.2
   ATP + 5-Formyltetrahydrofolate => ADP + Phosphate + 5-10-Methenyltetrahydrofolate  (cytosol)

11. rxn03005, EC 2.1.2.2
   H2O + 5-10-Methenyltetrahydrofolate + GAR => 2 H+ + Tetrahydrofolate + N-Formyl-GAR  (cytosol)

12. 5-Formyltetrahydrofolate:L-glutamate N-formiminotransferase, EC 2.1.2.5
   L-Glutamate + 5-Formyltetrahydrofolate => H+ + Tetrahydrofolate + N-Formyl-L-glutamate  (cytosol)

13. 5-methyltetrahydrofolate:NADP+ oxidoreductase, EC 1.5.1.20, 1.7.99.5
   NADPH + H+ + 5-10-Methylenetetrahydrofolate => NADP + 5-Methyltetrahydrofolate  (cytosol)

14. Dihydrofolate:NAD+ oxidoreductase, EC 1.5.1.3
   NAD + Dihydrofolate => NADH + H+ + Folate  (cytosol)

15. Dihydrofolate:NADP+ oxidoreductase, EC 1.5.1.3
   NADP + Dihydrofolate => NADPH + H+ + Folate  (cytosol)

16. 5-Formiminotetrahydrofolate ammonia-lyase (cyclizing), EC 4.3.1.4
   2 H+ + 5-Formiminotetrahydrofolate => NH3 + 5-10-Methenyltetrahydrofolate  (cytosol)

17. 5-methyltetrahydrofolate:NAD+ oxidoreductase, EC 1.5.1.20
   NADH + H+ + 5-10-Methylenetetrahydrofolate => NAD + 5-Methyltetrahydrofolate  (cytosol)